DNA damage response > DNA damage sensing and signalling > DNA double-strand break response kinase (ATM)
Fragaria vesca, MapMan bin assignment (PLAZA 5.0)

Identifier: 14.1.1
Parent bin: DNA damage response > DNA damage sensing and signalling

Genes assigned to this bin (1):
- FvH4_2g11670
